# Sulfur metabolism - Aeromonas mytilicola subsp. aquatica
KEGG pathway amyq00920
Organism: Aeromonas mytilicola subsp. aquatica (Prokaryotes > Bacteria > other Gammaproteobacteria > Aeromonas)
Derived from the reference map by orthology, which does not show that the pathway is active here.
Only part of this genome's gene assignments is listed here.
Class: Metabolism > Energy metabolism

Sulfur is an essential element for life and the metabolism of organic sulfur compounds plays an important role in the global sulfur cycle. Sulfur occurs in various oxidation states ranging from +6 in sulfate to -2 in sulfide (H2S). Sulfate reduction can occur in both an energy consuming assimilatory pathway and an energy producing dissimilatory pathway. The assimilatory pathway, which is found in a wide range of organisms, produces reduced sulfur compounds for the biosynthesis of S-containing amino acids and does not lead to direct excretion of sulfide. In the dissimilatory pathway, which is restricted to obligatory anaerobic bacterial and archaeal lineages, sulfate (or sulfur) is the terminal electron acceptor of the respiratory chain producing large quantities of inorganic sulfide. Both pathways start from the activation of sulfate by reaction with ATP to form adenylyl sulfate (APS). In the assimilatory pathway APS is converted to 3'-phosphoadenylyl sulfate (PAPS) and then reduced to sulfite, and sulfite is further reduced to sulfide by the assimilatory sulfite reductase. In the dissimilatory pathway APS is directly reduced to sulfite, and sulfite is further reduced to sulfide by the dissimilatory sulfite reductase. The capacity for oxidation of sulfur is quite widespread among bacteria and archaea, comprising phototrophs and chemolithoautotrophs. The SOX (sulfur-oxidation) system is a well-known sulfur oxidation pathway and is found in both photosynthetic and non-photosynthetic sulfur-oxidizing bacteria. Green sulfur bacteria and purple sulfur bacteria carry out anoxygenic photosynthesis with reduced sulfur compounds such as sulfide and elemental sulfur, as well as thiosulfate (in some species with the SOX system), as the electron donor for photoautotrophic growth. In some chemolithoautotrophic sulfur oxidizers (such as Thiobacillus denitrificans), it has been suggested that dissimilatory sulfur reduction enzymes operate in the reverse direction, forming a sulfur oxidation pathway from sulfite to APS and then to sulfate.

## Assimilatory sulfate reduction, sulfate => H2S (module M00176, complete in this genome)
Step 1: Sulfate <=> Adenylyl sulfate. ATP + Sulfate <=> Diphosphate + Adenylyl sulfate (R00529, EC 2.7.7.4). Catalysed by sulfate adenylyltransferase subunit 1: cysN (ACFWHB_03710); sulfate adenylyltransferase subunit 2: cysD (ACFWHB_03705).
Step 2: Adenylyl sulfate => 3'-Phosphoadenylyl sulfate. ATP + Adenylyl sulfate <=> ADP + 3'-Phosphoadenylyl sulfate (R00509, EC 2.7.1.25). Catalysed by adenylylsulfate kinase: cysC (ACFWHB_03720).
Step 3: 3'-Phosphoadenylyl sulfate => Sulfite. Reaction R02021.
Step 4: Sulfite <=> Hydrogen sulfide. Hydrogen sulfide + 3 NADP+ + 3 H2O <=> Sulfite + 3 NADPH + 3 H+ (R00858, EC 1.8.1.2). Catalysed by sulfite reductase (NADPH) hemoprotein beta-component: cysI (ACFWHB_16625).

## Cysteine biosynthesis, serine => cysteine (module M00021, complete in this genome)
Step 1: L-Serine => O-Acetyl-L-serine. L-Serine + Acetyl-CoA <=> O-Acetyl-L-serine + CoA (R00586, EC 2.3.1.30). Catalysed by serine O-acetyltransferase: cysE (ACFWHB_00535).
Step 2: O-Acetyl-L-serine + Hydrogen sulfide => L-Cysteine. O-Acetyl-L-serine + Hydrogen sulfide <=> L-Cysteine + Acetate (R00897, EC 2.5.1.47). Catalysed by cysteine synthase: cysK (ACFWHB_06220).

## Further reactions
3'-Phosphoadenylyl sulfate => Adenylyl sulfate. 3'-Phosphoadenylyl sulfate + H2O <=> Adenylyl sulfate + Orthophosphate (R00508, EC 3.1.3.7). Catalysed by 3'(2'), 5'-bisphosphate nucleotidase: cysQ (ACFWHB_03125), cysQ (ACFWHB_17280).
O-Succinyl-L-homoserine + Hydrogen sulfide => Succinate + L-Homocysteine. O-Succinyl-L-homoserine + Hydrogen sulfide <=> L-Homocysteine + Succinate (R01288, EC 2.5.1.48). Catalysed by cystathionine gamma-synthase: metB (ACFWHB_03150).
Thiosulfate => Sulfite. Thiosulfate + Cyanide ion <=> Sulfite + Thiocyanate (R01931, EC 2.8.1.1). Catalysed by thiosulfate sulfurtransferase: glpE (ACFWHB_21080).
L-Homoserine => O-Succinyl-L-homoserine. Succinyl-CoA + L-Homoserine <=> CoA + O-Succinyl-L-homoserine (R01777, EC 2.3.1.46). Catalysed by homoserine O-succinyltransferase/O-acetyltransferase: metA (ACFWHB_19375).

## Other genes on the map
cysT (ACFWHB_18015): sulfate/thiosulfate transport system permease protein [K02046]

## Modules complete in this genome
Cysteine biosynthesis, serine => cysteine (M00021)
Assimilatory sulfate reduction, sulfate => H2S (M00176)
